Organism: Bartonella rochalimae ATCC BAA-1498. Proteins placed by automatic annotation (unreviewed entries).

Member: 4-hydroxybenzoate polyprenyltransferase (EC 2.5.1.39). Genes: ubiA (O99_01098, E6YKX1)
  all-trans-octaprenyl diphosphate + 4-hydroxybenzoate = 4-hydroxy-3-(all-trans-octaprenyl)benzoate + diphosphate [RHEA:27782]
Member: 2-methoxy-6-polyprenyl-1,4-benzoquinol methylase (EC 2.1.1.201); demethylmenaquinone methyltransferase (EC 2.1.1.163). Genes: ubiE (O99_00711, E6YJR6)
  a 2-methoxy-6-(all-trans-polyprenyl)benzene-1,4-diol + S-adenosyl-L-methionine = a 5-methoxy-2-methyl-3-(all-trans-polyprenyl)benzene-1,4-diol + S-adenosyl-L-homocysteine + H(+) [RHEA:28286]
  a 2-demethylmenaquinol + S-adenosyl-L-methionine = a menaquinol + S-adenosyl-L-homocysteine + H(+) [RHEA:42640]
Member: 3-demethylubiquinol 3-O-methyltransferase (EC 2.1.1.64); 2-polyprenyl-6-hydroxyphenol methylase (EC 2.1.1.222). Genes: ubiG (O99_00560, E6YMT3)
  a 3-demethylubiquinol + S-adenosyl-L-methionine = a ubiquinol + S-adenosyl-L-homocysteine + H(+) [RHEA:44380]
  a 3-(all-trans-polyprenyl)benzene-1,2-diol + S-adenosyl-L-methionine = a 2-methoxy-6-(all-trans-polyprenyl)phenol + S-adenosyl-L-homocysteine + H(+) [RHEA:31411]
Other members. Genes: O99_00712 (E6YJR5), O99_00825 (E6YNI9), O99_00222 (A0A067W9U3)

Pathway: ubiquinone biosynthesis (cofactor biosynthesis) in Bartonella rochalimae ATCC BAA-1498.
